A KEGG organism pathway
Organism: Loa loa (eye worm) (Eukaryotes > Animals > other Ecdysozoa > Nematodes)
The steps and any description are KEGG's general ones. This genome's genes are matched to them by orthology.

## Reaction sequence 1
1) (Glc)3 (GlcNAc)2 (Man)9 (Asn)1 => (Glc)2 (GlcNAc)2 (Man)9 (Asn)1. H2O + G00009 <=> beta-D-Glucose + G00171 (R05979, EC 3.2.1.106). Catalysed by mannosyl-oligosaccharide glucosidase: LOAG_03690.
2) (Glc)2 (GlcNAc)2 (Man)9 (Asn)1 => (Glc)1 (GlcNAc)2 (Man)9 (Asn)1. H2O + G00171 <=> D-Glucose + G00010 (R05980, EC 3.2.1.207). Catalysed by mannosyl-oligosaccharide alpha-1,3-glucosidase: LOAG_00724.
3) (Glc)1 (GlcNAc)2 (Man)9 (Asn)1 => (GlcNAc)2 (Man)9 (Asn)1. H2O + G00010 <=> D-Glucose + G00011 (R05981, EC 3.2.1.207). Catalysed by mannosyl-oligosaccharide alpha-1,3-glucosidase: LOAG_00724.
4) (GlcNAc)2 (Man)9 (Asn)1 => (GlcNAc)2 (Man)8 (Asn)1. H2O + G00011 <=> D-Mannose + G10694 (R06722, EC 3.2.1.209). Catalysed by endoplasmic reticulum Man9GlcNAc2 1,2-alpha-mannosidase: LOAG_01198.
5) (GlcNAc)2 (Man)8 (Asn)1 => (GlcNAc)2 (Man)5 (Asn)1. G10694 + 3 H2O <=> G00012 + 3 D-Mannose (R12479, EC 3.2.1.113). Catalysed by mannosyl-oligosaccharide alpha-1,2-mannosidase: LOAG_17253.

## Reaction sequence 2 (genes listed for only part of it)
1) Dolichyl phosphate => N-Acetyl-D-glucosaminyldiphosphodolichol. UDP-N-acetyl-alpha-D-glucosamine + Dolichyl phosphate <=> UMP + N-Acetyl-D-glucosaminyldiphosphodolichol (R05969, EC 2.7.8.15). Catalysed by UDP-N-acetylglucosamine--dolichyl-phosphate N-acetylglucosaminephosphotransferase: LOAG_01182.
2) N-Acetyl-D-glucosaminyldiphosphodolichol => N,N'-Chitobiosyldiphosphodolichol. UDP-N-acetyl-D-glucosamine + N-Acetyl-D-glucosaminyldiphosphodolichol <=> UDP + N,N'-Chitobiosyldiphosphodolichol (R05970, EC 2.4.1.141). Catalysed by beta-1,4-N-acetylglucosaminyltransferase: LOAG_09923; beta-1,4-N-acetylglucosaminyltransferase: LOAG_00374.
3) N,N'-Chitobiosyldiphosphodolichol => (GlcNAc)2 (Man)1 (PP-Dol)1. GDP-D-mannose + N,N'-Chitobiosyldiphosphodolichol <=> GDP + G00003 (R05972, EC 2.4.1.142). Catalysed by beta-1,4-mannosyltransferase: LOAG_01802.
4) (GlcNAc)2 (Man)1 (PP-Dol)1 => (GlcNAc)2 (Man)2 (PP-Dol)1. GDP-D-mannose + G00003 <=> GDP + G00004 (R05973, EC 2.4.1.132). Catalysed by alpha-1,3/alpha-1,6-mannosyltransferase: LOAG_01337, LOAG_02361.
5) (GlcNAc)2 (Man)2 (PP-Dol)1 => (GlcNAc)2 (Man)3 (PP-Dol)1. GDP-D-mannose + G00004 <=> GDP + G00005 (R06238, EC 2.4.1.257). Catalysed by alpha-1,3/alpha-1,6-mannosyltransferase: LOAG_01337, LOAG_02361.
6) (GlcNAc)2 (Man)3 (PP-Dol)1 => (GlcNAc)2 (Man)4 (PP-Dol)1. G00005 + GDP-D-mannose <=> G10526 + GDP (R06127, EC 2.4.1.131). Catalysed by alpha-1,2-mannosyltransferase: LOAG_05679.
7) (GlcNAc)2 (Man)4 (PP-Dol)1 => (GlcNAc)2 (Man)5 (PP-Dol)1. G10526 + GDP-D-mannose <=> G00006 + GDP (R06128, EC 2.4.1.131). Catalysed by alpha-1,2-mannosyltransferase: LOAG_05679.
8) (GlcNAc)2 (Man)5 (PP-Dol)1 => (GlcNAc)2 (Man)6 (PP-Dol)1. Dolichyl phosphate D-mannose + G00006 <=> Dolichyl phosphate + G10595 (R06258, EC 2.4.1.258). Catalysed by alpha-1,3-mannosyltransferase: LOAG_03675.
9) (GlcNAc)2 (Man)6 (PP-Dol)1 => (GlcNAc)2 (Man)7 (PP-Dol)1. Dolichyl phosphate D-mannose + G10595 <=> Dolichyl phosphate + G10596 (R06259, EC 2.4.1.259). Catalysed by alpha-1,2-mannosyltransferase: LOAG_00676.
10) (GlcNAc)2 (Man)7 (PP-Dol)1 => (GlcNAc)2 (Man)8 (PP-Dol)1. Dolichyl phosphate D-mannose + G10596 <=> Dolichyl phosphate + G10597 (R06260, EC 2.4.1.260). Catalysed by alpha-1,6-mannosyltransferase: LOAG_16479.
11) (GlcNAc)2 (Man)8 (PP-Dol)1 => (GlcNAc)2 (Man)9 (PP-Dol)1. Dolichyl phosphate D-mannose + G10597 <=> Dolichyl phosphate + G00007 (R06261, EC 2.4.1.261). Catalysed by alpha-1,2-mannosyltransferase: LOAG_00676.
12) From the substrate of step 1: Dolichyl phosphate => Dolichyl beta-D-glucosyl phosphate. Reaction R01005. No gene is listed for this step.
13) Dolichyl beta-D-glucosyl phosphate + (GlcNAc)2 (Man)9 (PP-Dol)1 => (Glc)1 (GlcNAc)2 (Man)9 (PP-Dol)1. Dolichyl D-glucosyl phosphate + G00007 <=> Dolichyl phosphate + G10598 (R06262, EC 2.4.1.267). Catalysed by alpha-1,3-glucosyltransferase: LOAG_04032.
14) (Glc)1 (GlcNAc)2 (Man)9 (PP-Dol)1 => (Glc)2 (GlcNAc)2 (Man)9 (PP-Dol)1. Dolichyl D-glucosyl phosphate + G10598 <=> Dolichyl phosphate + G10599 (R06263, EC 2.4.1.265). Catalysed by alpha-1,3-glucosyltransferase: LOAG_05127.
15) (Glc)2 (GlcNAc)2 (Man)9 (PP-Dol)1 => (Glc)3 (GlcNAc)2 (Man)9 (PP-Dol)1. Dolichyl D-glucosyl phosphate + G10599 <=> Dolichyl phosphate + G00008 (R06264, EC 2.4.1.256). Catalysed by alpha-1,2-glucosyltransferase: LOAG_10306.

## Reaction sequence 3 (genes listed for only part of it)
1) (GlcNAc)3 (Man)5 (Asn)1 => (GlcNAc)3 (Man)3 (Asn)1. G00013 + 2 H2O <=> G00014 + 2 alpha-D-Mannose (R05984, EC 3.2.1.114). Catalysed by alpha-mannosidase II: LOAG_06074, LOAG_08114, LOAG_18290.
2) (GlcNAc)3 (Man)3 (Asn)1 => (GlcNAc)4 (Man)3 (Asn)1. UDP-N-acetyl-D-glucosamine + G00014 <=> UDP + G00015 (R05985, EC 2.4.1.143). Catalysed by alpha-1,6-mannosyl-glycoprotein beta-1,2-N-acetylglucosaminyltransferase: LOAG_02931.
3) (GlcNAc)4 (Man)3 (Asn)1 => (GlcNAc)5 (Man)3 (Asn)1. Reaction R05986. No gene is listed for this step.
4) From the product of step 2: (GlcNAc)4 (Man)3 (Asn)1 => (GlcNAc)5 (Man)3 (Asn)1. UDP-N-acetyl-D-glucosamine + G00015 <=> UDP + G00020 (R05987, EC 2.4.1.145). Catalysed by alpha-1,3-mannosylglycoprotein beta-1,4-N-acetylglucosaminyltransferase A/B: LOAG_07173.
5) (GlcNAc)5 (Man)3 (Asn)1 => (GlcNAc)6 (Man)3 (Asn)1. Reaction R05991. No gene is listed for this step.
6) (GlcNAc)6 (Man)3 (Asn)1 => (GlcNAc)7 (Man)3 (Asn)1. Reaction R05992. No gene is listed for this step.
7) From the product of step 2: (GlcNAc)4 (Man)3 (Asn)1 => Core fucose. GDP-L-fucose + G00015 <=> GDP + Core fucose (R05988, EC 2.4.1.68). Catalysed by glycoprotein 6-alpha-L-fucosyltransferase: LOAG_06726.
8) Core fucose => (Gal)2 (GlcNAc)4 (LFuc)1 (Man)3 (Asn)1. 2 UDP-D-galactose + Core fucose <=> 2 UDP + G00017 (R05989, EC 2.4.1.38). Catalysed by beta-1,4-galactosyltransferase 3: LOAG_17990.
9) (Gal)2 (GlcNAc)4 (LFuc)1 (Man)3 (Asn)1 => DS 3. Reaction R05990. No gene is listed for this step.

## Further reactions
(Glc)3 (GlcNAc)2 (Man)9 (PP-Dol)1 + Protein asparagine => Dolichyl diphosphate + (Glc)3 (GlcNAc)2 (Man)9 (Asn)1. Protein asparagine + G00008 <=> Dolichyl diphosphate + G00009 (R05976, EC 2.4.99.18). Catalysed by dolichyl-diphosphooligosaccharide---protein glycosyltransferase: LOAG_01138, LOAG_16504; dolichyl-diphosphooligosaccharide---protein glycosyltransferase subunit 1 (ribophorin I): LOAG_00769; dolichyl-diphosphooligosaccharide---protein glycosyltransferase subunit 2 (ribophorin II): LOAG_08289; dolichyl-diphosphooligosaccharide---protein glycosyltransferase subunit DAD1/OST2: LOAG_04386; dolichyl-diphosphooligosaccharide---protein glycosyltransferase subunit DDOST/WBP1: LOAG_05287; dolichyl-diphosphooligosaccharide---protein glycosyltransferase subunit MAGT1/TUSC3: LOAG_02854; oligosaccharyltransferase complex subunit OSTC: LOAG_03698; transmembrane protein 258: LOAG_01399; dolichyl-diphosphooligosaccharide--protein glycosyltransferase subunit KCP2: LOAG_02406.
Dolichol => Dolichyl phosphate. CTP + Dolichol <=> CDP + Dolichyl phosphate (R01018, EC 2.7.1.108). Catalysed by dolichol kinase: LOAG_12687.
GDP-mannose + Dolichyl phosphate => Dolichyl phosphate D-mannose. GDP-mannose + Dolichyl phosphate <=> GDP + Dolichyl phosphate D-mannose (R01009, EC 2.4.1.83). Catalysed by dolichol-phosphate mannosyltransferase: LOAG_01500; dolichol-phosphate mannosyltransferase subunit 3: LOAG_03096.
(GlcNAc)2 (Man)5 (Asn)1 => (GlcNAc)3 (Man)5 (Asn)1. UDP-N-acetyl-D-glucosamine + G00012 <=> UDP + G00013 (R05983, EC 2.4.1.101). Catalysed by alpha-1,3-mannosyl-glycoprotein beta-1,2-N-acetylglucosaminyltransferase: LOAG_01669, LOAG_06805, LOAG_08970.
Polyprenol => Dolichol. Dolichol + NADP+ <=> Polyprenol + NADPH + H+ (R12299, EC 1.3.1.94). Catalysed by 3-oxo-5-alpha-steroid 4-dehydrogenase 3 / polyprenol reductase: LOAG_18143.
ditrans,polycis-Polyprenal => Dolichal. Dolichal + NADP+ <=> ditrans,polycis-Polyprenal + NADPH + H+ (R13444, EC 1.3.1.94). Catalysed by 3-oxo-5-alpha-steroid 4-dehydrogenase 3 / polyprenol reductase: LOAG_18143.

## Interactions and regulation (reference wiring, genes placed by orthology)
LOAG_01198 [MAN1B] is linked to LOAG_17253 [MAN1A_C] (relation type not given).
LOAG_17253 [MAN1A_C] is linked to LOAG_01669 [MGAT1]/LOAG_06805 [MGAT1]/LOAG_08970 [MGAT1] (relation type not given).

The pathway described above: N-Glycan biosynthesis - Loa loa (eye worm)
KEGG pathway loa00510
Class: Metabolism > Glycan biosynthesis and metabolism

N-glycans or asparagine-linked glycans are major constituents of glycoproteins in eukaryotes. N-glycans are covalently attached to asparagine with the consensus sequence of Asn-X-Ser/Thr by an N-glycosidic bond, GlcNAc b1- Asn. Biosynthesis of N-glycans begins on the cytoplasmic face of the ER membrane with the transferase reaction of UDP-GlcNAc and the lipid-like precursor P-Dol (dolichol phosphate) to generate GlcNAc a1- PP-Dol. After sequential addition of monosaccharides by ALG glycosyltransferases, the N-glycan precursor is attached by the OST (oligosaccharyltransferase) complex to the polypeptide chain that is being synthesized and translocated through the ER membrane. The protein-bound N-glycan precursor is subsequently trimmed, extended, and modified in the ER and Golgi by a complex series of reactions catalyzed by membrane-bound glycosidases and glycosyltransferases. N-glycans thus synthesized are classified into three types: high-mannose type, complex type, and hybrid type. Defects in N-glycan biosynthesis lead to a variety of human diseases known as congenital disorders of glycosylation.

## Modules complete in this genome
N-glycosylation by oligosaccharyltransferase (M00072)
N-glycan precursor trimming (M00073)
